Cell Envelope Biosynthesis in Nesterenkonia jeotgali CD08 7
Subsystem of EMBL GEMs Nesterenkonia jeotgali CD08 7, a genome-scale metabolic model of Nesterenkonia jeotgali CD08 7. It holds 81 reactions and 29 genes.
The model file names no subsystems; reactions are grouped by the subsystem or pathway that their identifiers have in BiGG, VMH, KEGG or MetaCyc, so a group may be only a fragment of its pathway.

1. 3-oxoacyl-[acyl-carrier-protein] reductase (n-C4:0) (3OAR40), EC 1.1.1.100
   Acetoacetyl-ACP + H+ + NADPH <=> (3R)-3-Hydroxyacyl-[acyl-carrier protein] + NADP+  (cytosol)
   Genes: WP_058887448.1 or WP_058888192.1 or WP_058889370.1 or WP_083504724.1

2. 3-hydroxyacyl-[acyl-carrier-protein] dehydratase (n-C4:0) (3HAD40), EC 4.2.1.58
   (3R)-3-Hydroxyacyl-[acyl-carrier protein] => But-2-enoyl-[acyl-carrier protein] + H2O  (cytosol)

3. Enoyl-[acyl-carrier-protein] reductase (NADPH) (n-C4:0) (EAR40y), EC 2.3.1.86
   But-2-enoyl-[acyl-carrier protein] + H+ + NADPH => Butyryl-ACP (n-C4:0ACP) + NADP+  (cytosol)

4. 3-oxoacyl-[acyl-carrier-protein] synthase (n-C6:0) (3OAS60), EC 2.3.1.86
   Butyryl-ACP (n-C4:0ACP) + H+ + Malonyl-[acyl-carrier protein] => 3-Oxohexanoyl-[acyl-carrier protein] + Acyl carrier protein + CO2  (cytosol)
   Genes: WP_058889080.1

5. 3-oxoacyl-[acyl-carrier-protein] reductase (n-C6:0) (3OAR60), EC 2.3.1.86
   3-Oxohexanoyl-[acyl-carrier protein] + H+ + NADPH <=> (R)-3-Hydroxyhexanoyl-[acyl-carrier protein] + NADP+  (cytosol)
   Genes: WP_058887448.1 or WP_058888192.1 or WP_058889370.1 or WP_083504724.1

6. 3-hydroxyacyl-[acyl-carrier-protein] dehydratase (n-C6:0) (3HAD60), EC 4.2.1.59
   (R)-3-Hydroxyhexanoyl-[acyl-carrier protein] => H2O + Trans-Hex-2-enoyl-[acyl-carrier protein]  (cytosol)

7. Enoyl-[acyl-carrier-protein] reductase (NADH) (n-C6:0) (EAR60x), EC 2.3.1.-
   H+ + NADH + Trans-Hex-2-enoyl-[acyl-carrier protein] => Hexanoyl-ACP (n-C6:0ACP) + NAD+  (cytosol)

8. 3-oxoacyl-[acyl-carrier-protein] synthase (n-C8:0) (3OAS80), EC 2.3.1.86
   H+ + Hexanoyl-ACP (n-C6:0ACP) + Malonyl-[acyl-carrier protein] => 3-Oxooctanoyl-[acyl-carrier protein] + Acyl carrier protein + CO2  (cytosol)
   Genes: WP_058889080.1

9. 3-oxoacyl-[acyl-carrier-protein] reductase (n-C8:0) (3OAR80), EC 2.3.1.86
   3-Oxooctanoyl-[acyl-carrier protein] + H+ + NADPH <=> (R)-3-Hydroxyoctanoyl-[acyl-carrier protein] + NADP+  (cytosol)
   Genes: WP_058887448.1 or WP_058888192.1 or WP_058889370.1 or WP_083504724.1

10. Acyl-[acyl-carrier-protein] synthetase (n-C14:0) (AACPS1), EC 6.2.1.20
   Acyl carrier protein + ATP + Tetradecanoate (n-C14:0) => AMP + Myristoyl-ACP (n-C14:0ACP) + Diphosphate  (cytosol)

11. 3-oxoacyl-[acyl-carrier-protein] synthase (n-C16:0) (3OAS160), EC 2.3.1.86
   H+ + Malonyl-[acyl-carrier protein] + Myristoyl-ACP (n-C14:0ACP) => 3-Oxohexadecanoyl-[acyl-carrier protein] + Acyl carrier protein + CO2  (cytosol)
   Genes: WP_058889080.1

12. 3-oxoacyl-[acyl-carrier-protein] reductase (n-C16:0) (3OAR160), EC 2.3.1.86
   3-Oxohexadecanoyl-[acyl-carrier protein] + H+ + NADPH <=> R-3-hydroxypalmitoyl-[acyl-carrier protein] + NADP+  (cytosol)
   Genes: WP_058887448.1 or WP_058888192.1 or WP_058889370.1 or WP_083504724.1

13. 3-hydroxyacyl-[acyl-carrier-protein] dehydratase (n-C16:0) (3HAD160), EC 4.2.1.59
   R-3-hydroxypalmitoyl-[acyl-carrier protein] => H2O + Trans-Hexadec-2-enoyl-[acyl-carrier protein]  (cytosol)

14. Enoyl-[acyl-carrier-protein] reductase (NADH) (n-C16:0) (EAR160x), EC 1.3.1.9
   H+ + NADH + Trans-Hexadec-2-enoyl-[acyl-carrier protein] => NAD+ + Palmitoyl-ACP (n-C16:0ACP)  (cytosol)

15. 3-oxoacyl-[acyl-carrier-protein] synthase (n-C18:0) (3OAS180), EC 2.3.1.41
   H+ + Malonyl-[acyl-carrier protein] + Palmitoyl-ACP (n-C16:0ACP) => 3-Oxooctadecanoyl-[acyl-carrier protein] + Acyl carrier protein + CO2  (cytosol)
   Genes: WP_058889080.1

16. 3-oxoacyl-[acyl-carrier-protein] reductase (n-C18:0) (3OAR180), EC 1.1.1.100
   3-Oxooctadecanoyl-[acyl-carrier protein] + H+ + NADPH <=> (R)-3-Hydroxyoctadecanoyl-[acyl-carrier protein] + NADP+  (cytosol)
   Genes: WP_058887448.1 or WP_058888192.1 or WP_058889370.1 or WP_083504724.1

17. 3-hydroxyacyl-[acyl-carrier-protein] dehydratase (n-C18:0) (3HAD180), EC 4.2.1.61
   (R)-3-Hydroxyoctadecanoyl-[acyl-carrier protein] => H2O + Trans-octadec-2-enoyl-[acyl-carrier protein]  (cytosol)

18. Enoyl-[acyl-carrier-protein] reductase (NADH) (n-C18:0) (EAR180x), EC 1.3.1.9
   H+ + NADH + Trans-octadec-2-enoyl-[acyl-carrier protein] => NAD+ + Octadecanoyl-ACP (n-C18:0ACP)  (cytosol)

19. Acyl-[acyl-carrier-protein] synthetase  (n-C14:1) (AACPS2), EC 6.2.1.20
   Acyl carrier protein + ATP + Tetradecenoate (n-C14:1) => AMP + Diphosphate + Cis-tetradec-7-enoyl-[acyl-carrier protein] (n-C14:1)  (cytosol)

20. 3-oxoacyl-[acyl-carrier-protein] synthase (n-C16:1) (3OAS161), EC 2.3.1.41
   H+ + Malonyl-[acyl-carrier protein] + Cis-tetradec-7-enoyl-[acyl-carrier protein] (n-C14:1) => 3-oxo-cis-palm-9-eoyl-[acyl-carrier protein] + Acyl carrier protein + CO2  (cytosol)
   Genes: WP_058889080.1

21. 3-oxoacyl-[acyl-carrier-protein] reductase (n-C16:1) (3OAR161), EC 1.1.1.100
   3-oxo-cis-palm-9-eoyl-[acyl-carrier protein] + H+ + NADPH => (R)-3-hydroxy-cis-palm-9-eoyl-[acyl-carrier protein] + NADP+  (cytosol)
   Genes: WP_058887448.1 or WP_058888192.1 or WP_058889370.1 or WP_083504724.1

22. 3-hydroxyacyl-[acyl-carrier-protein] dehydratase (n-C16:1) (3HAD161), EC 4.2.1.61
   (R)-3-hydroxy-cis-palm-9-eoyl-[acyl-carrier protein] => H2O + Trans-3-cis-9-palmitoleoyl-[acyl-carrier protein]  (cytosol)

23. Enoyl-[acyl-carrier-protein] reductase (NADPH) (n-C16:1) (EAR161y), EC 1.3.1.10
   H+ + NADPH + Trans-3-cis-9-palmitoleoyl-[acyl-carrier protein] => Cis-hexadec-9-enoyl-[acyl-carrier protein] (n-C16:1) + NADP+  (cytosol)

24. 3-oxoacyl-[acyl-carrier-protein] synthase (n-C18:1) (3OAS181), EC 2.3.1.179
   H+ + Cis-hexadec-9-enoyl-[acyl-carrier protein] (n-C16:1) + Malonyl-[acyl-carrier protein] => 3-oxo-cis-vacc-11-enoyl-[acyl-carrier protein] + Acyl carrier protein + CO2  (cytosol)
   Genes: WP_058889080.1

25. 3-oxoacyl-[acyl-carrier-protein] reductase (n-C18:1) (3OAR181), EC 1.1.1.100
   3-oxo-cis-vacc-11-enoyl-[acyl-carrier protein] + H+ + NADPH => (R)-3-hydroxy-cis-vacc-11-enoyl-[acyl-carrier protein] + NADP+  (cytosol)
   Genes: WP_058887448.1 or WP_058888192.1 or WP_058889370.1 or WP_083504724.1

26. 3-hydroxyacyl-[acyl-carrier-protein] dehydratase (n-C18:1) (3HAD181), EC 4.2.1.61
   (R)-3-hydroxy-cis-vacc-11-enoyl-[acyl-carrier protein] => H2O + Trans-3-cis-11-vacceoyl-[acyl-carrier protein]  (cytosol)

27. Enoyl-[acyl-carrier-protein] reductase (NADH) (n-C18:1) (EAR181x), EC 1.3.1.9
   H+ + NADH + Trans-3-cis-11-vacceoyl-[acyl-carrier protein] => NAD+ + Cis-octadec-11-enoyl-[acyl-carrier protein] (n-C18:1)  (cytosol)

28. Acyl-[acyl-carrier-protein] synthetase  (n-C16:0) (AACPS3), EC 6.2.1.20
   Acyl carrier protein + ATP + Hexadecanoate (n-C16:0) => AMP + Palmitoyl-ACP (n-C16:0ACP) + Diphosphate  (cytosol)

29. Acyl-[acyl-carrier-protein] synthetase  (n-C16:1) (AACPS4)
   Acyl carrier protein + ATP + Hexadecenoate (n-C16:1) => AMP + Cis-hexadec-9-enoyl-[acyl-carrier protein] (n-C16:1) + Diphosphate  (cytosol)

30. Acyl-[acyl-carrier-protein] synthetase  (n-C12:0) (AACPS7), EC 6.2.1.
   Acyl carrier protein + ATP + Dodecanoate (n-C12:0) => AMP + Dodecanoyl-ACP (n-C12:0ACP) + Diphosphate  (cytosol)

31. 3-oxoacyl-[acyl-carrier-protein] synthase (n-C14:0) (3OAS140), EC 2.3.1.86
   Dodecanoyl-ACP (n-C12:0ACP) + H+ + Malonyl-[acyl-carrier protein] => 3-Oxotetradecanoyl-[acyl-carrier protein] + Acyl carrier protein + CO2  (cytosol)
   Genes: WP_058889080.1

32. 3-oxoacyl-[acyl-carrier-protein] reductase (n-C14:0) (3OAR140), EC 2.3.1.86
   3-Oxotetradecanoyl-[acyl-carrier protein] + H+ + NADPH <=> (R)-3-Hydroxytetradecanoyl-[acyl-carrier protein] + NADP+  (cytosol)
   Genes: WP_058887448.1 or WP_058888192.1 or WP_058889370.1 or WP_083504724.1

33. Acyl-[acyl-carrier-protein] synthetase  (n-C10:0) (AACPS8), EC 6.2.1.20
   Acyl carrier protein + ATP + Decanoate (n-C10:0) => AMP + Decanoyl-ACP (n-C10:0ACP) + Diphosphate  (cytosol)

34. 3-oxoacyl-[acyl-carrier-protein] synthase (n-C12:0) (3OAS120), EC 2.3.1.86
   Decanoyl-ACP (n-C10:0ACP) + H+ + Malonyl-[acyl-carrier protein] => 3-Oxododecanoyl-[acyl-carrier protein] + Acyl carrier protein + CO2  (cytosol)
   Genes: WP_058889080.1

35. 3-oxoacyl-[acyl-carrier-protein] reductase (n-C12:0) (3OAR120), EC 2.3.1.86
   3-Oxododecanoyl-[acyl-carrier protein] + H+ + NADPH <=> (R)-3-Hydroxydodecanoyl-[acyl-carrier protein] + NADP+  (cytosol)
   Genes: WP_058887448.1 or WP_058888192.1 or WP_058889370.1 or WP_083504724.1

36. Acyl-[acyl-carrier-protein] synthetase  (n-C8:0) (AACPS9), EC 6.2.1.
   Acyl carrier protein + ATP + Octanoate (n-C8:0) => AMP + Octanoyl-ACP (n-C8:0ACP) + Diphosphate  (cytosol)

37. 3-oxoacyl-[acyl-carrier-protein] synthase (n-C10:0) (3OAS100), EC 2.3.1.86
   H+ + Malonyl-[acyl-carrier protein] + Octanoyl-ACP (n-C8:0ACP) => 3-Oxodecanoyl-[acyl-carrier protein] + Acyl carrier protein + CO2  (cytosol)
   Genes: WP_058889080.1

38. 3-oxoacyl-[acyl-carrier-protein] reductase (n-C10:0) (3OAR100), EC 2.3.1.86
   3-Oxodecanoyl-[acyl-carrier protein] + H+ + NADPH <=> (R)-3-Hydroxydecanoyl-[acyl-carrier protein] + NADP+  (cytosol)
   Genes: WP_058887448.1 or WP_058888192.1 or WP_058889370.1 or WP_083504724.1

39. 3-hydroxyacyl-[acyl-carrier-protein] dehydratase (n-C10:0) (3HAD100), EC 4.2.1.59
   (R)-3-Hydroxydecanoyl-[acyl-carrier protein] => H2O + Trans-Dec-2-enoyl-[acyl-carrier protein]  (cytosol)

40. Trans-2-decenoyl-ACP isomerase (T2DECAI)
   Trans-Dec-2-enoyl-[acyl-carrier protein] <=> Cis-dec-3-enoyl-[acyl-carrier protein] (n-C10:1)  (cytosol)

41. 3-oxoacyl-[acyl-carrier-protein] synthase (n-C12:1) (3OAS121), EC 2.3.1.41
   Cis-dec-3-enoyl-[acyl-carrier protein] (n-C10:1) + H+ + Malonyl-[acyl-carrier protein] => 3-oxo-cis-dodec-5-enoyl-[acyl-carrier protein] + Acyl carrier protein + CO2  (cytosol)
   Genes: WP_058889080.1

42. 3-oxoacyl-[acyl-carrier-protein] reductase (n-C12:1) (3OAR121), EC 1.1.1.100
   3-oxo-cis-dodec-5-enoyl-[acyl-carrier protein] + H+ + NADPH => (R)-3-hydroxy-cis-dodec-5-enoyl-[acyl-carrier protein] + NADP+  (cytosol)
   Genes: WP_058887448.1 or WP_058888192.1 or WP_058889370.1 or WP_083504724.1

43. 3-hydroxyacyl-[acyl-carrier-protein] dehydratase (n-C12:1) (3HAD121), EC 4.2.1.61
   (R)-3-hydroxy-cis-dodec-5-enoyl-[acyl-carrier protein] => H2O + Trans-3-cis-5-dodecenoyl-[acyl-carrier protein]  (cytosol)

44. Enoyl-[acyl-carrier-protein] reductase (NADH) (n-C12:1) (EAR121x), EC 1.3.1.9
   H+ + NADH + Trans-3-cis-5-dodecenoyl-[acyl-carrier protein] => Cis-dodec-5-enoyl-[acyl-carrier protein] (n-C12:1) + NAD+  (cytosol)

45. 3-oxoacyl-[acyl-carrier-protein] synthase (n-C14:1) (3OAS141), EC 2.3.1.41
   Cis-dodec-5-enoyl-[acyl-carrier protein] (n-C12:1) + H+ + Malonyl-[acyl-carrier protein] => 3-oxo-cis-myristol-7-eoyl-[acyl-carrier protein] + Acyl carrier protein + CO2  (cytosol)
   Genes: WP_058889080.1

46. 3-oxoacyl-[acyl-carrier-protein] reductase (n-C14:1) (3OAR141), EC 1.1.1.100
   3-oxo-cis-myristol-7-eoyl-[acyl-carrier protein] + H+ + NADPH => (R)-3-hydroxy-cis-myristol-7-eoyl-[acyl-carrier protein] + NADP+  (cytosol)
   Genes: WP_058887448.1 or WP_058888192.1 or WP_058889370.1 or WP_083504724.1

47. 3-hydroxyacyl-[acyl-carrier-protein] dehydratase (n-C14:1) (3HAD141), EC 4.2.1.61
   (R)-3-hydroxy-cis-myristol-7-eoyl-[acyl-carrier protein] => H2O + Trans-3-cis-7-myristoleoyl-[acyl-carrier protein]  (cytosol)

48. Enoyl-[acyl-carrier-protein] reductase (NADH) (n-C14:1) (EAR141x), EC 1.3.1.9
   H+ + NADH + Trans-3-cis-7-myristoleoyl-[acyl-carrier protein] => NAD+ + Cis-tetradec-7-enoyl-[acyl-carrier protein] (n-C14:1)  (cytosol)

49. D-alanine-D-alanine ligase (reversible) (ALAALAr), EC 6.3.2.4
   2 D-Alanine + ATP <=> ADP + D-Alanyl-D-alanine + H+ + Phosphate  (cytosol)
   Genes: WP_058888780.1

50. UDP-N-acetylmuramoyl-L-alanyl-D-glutamyl-meso-2,6-diaminopimeloyl-D-alanyl-D-alanine synthetase (UGMDDS), EC 6.3.2.10
   D-Alanyl-D-alanine + ATP + UDP-N-acetylmuramoyl-L-alanyl-D-gamma-glutamyl-meso-2,6-diaminopimelate => ADP + H+ + Phosphate + UDP-N-acetylmuramoyl-L-alanyl-D-glutamyl-meso-2,6-diaminopimeloyl-D-alanyl-D-alanine  (cytosol)
   Genes: WP_058888723.1

51. Phospho-N-acetylmuramoyl-pentapeptide-transferase (meso-2,6-diaminopimelate) (PAPPT3), EC 2.7.8.13
   Undecaprenyl phosphate + UDP-N-acetylmuramoyl-L-alanyl-D-glutamyl-meso-2,6-diaminopimeloyl-D-alanyl-D-alanine => Undecaprenyl-diphospho-N-acetylmuramoyl-L-alanyl-D-glutamyl-meso-2,6-diaminopimeloyl-D-alanyl-D-alanine + UMP  (cytosol)
   Genes: WP_058888724.1

52. UDP-N-acetylglucosamine-N-acetylmuramyl-(pentapeptide)pyrophosphoryl-undecaprenol N-acetylglucosamine transferase (UAGPT3), EC 2.4.1.227
   UDP-N-acetyl-D-glucosamine + Undecaprenyl-diphospho-N-acetylmuramoyl-L-alanyl-D-glutamyl-meso-2,6-diaminopimeloyl-D-alanyl-D-alanine => H+ + Undecaprenyl-diphospho-N-acetylmuramoyl-(N-acetylglucosamine)-L-ala-D-glu-meso-2,6-diaminopimeloyl-D-ala-D-ala + UDP  (cytosol)
   Genes: WP_058888726.1

53. Fatty-acid-CoA thioesterase (decanoate) (FACOAE100), EC 3.1.2.2
   Decanoyl-CoA (n-C10:0CoA) + H2O => CoA + Decanoate (n-C10:0) + H+  (cytosol)
   Genes: WP_058889150.1

54. Fatty-acid-CoA thioesterase (dodecanoate) (FACOAE120), EC 3.1.2.2
   Dodecanoyl-CoA (n-C12:0CoA) + H2O => CoA + Dodecanoate (n-C12:0) + H+  (cytosol)
   Genes: WP_058889150.1

55. Fatty-acid-CoA thioesterase (tetradecanoate) (FACOAE140), EC 3.1.2.2
   H2O + Tetradecanoyl-CoA (n-C14:0CoA) => CoA + H+ + Tetradecanoate (n-C14:0)  (cytosol)
   Genes: WP_058887824.1 or WP_058889150.1

56. Fatty-acid-CoA thioesterase (hexadecanoate) (FACOAE160), EC 3.1.2.22
   H2O + Palmitoyl-CoA (n-C16:0CoA) => CoA + H+ + Hexadecanoate (n-C16:0)  (cytosol)
   Genes: WP_058887824.1 or WP_058889150.1

57. Fatty-acid-CoA thioesterase (octadecanoate) (FACOAE180), EC 3.1.2.2
   H2O + Stearoyl-CoA (n-C18:0CoA) => CoA + H+ + Octadecanoate (n-C18:0)  (cytosol)
   Genes: WP_058889150.1

58. Fatty-acid-CoA thioesterase (octadecenoate) (FACOAE181)
   H2O + Octadecenoyl-CoA (n-C18:1CoA) => CoA + H+ + Octadecenoate (n-C18:1)  (cytosol)
   Genes: WP_058889150.1

59. Fatty-acid-CoA thioesterase (hexanoate) (FACOAE60)
   H2O + Hexanoyl-CoA (n-C6:0CoA) => CoA + H+ + Hexanoate (n-C6:0)  (cytosol)
   Genes: WP_058889150.1

60. Fatty-acid-CoA thioesterase (octanoate) (FACOAE80)
   H2O + Octanoyl-CoA (n-C8:0CoA) => CoA + H+ + Octanoate (n-C8:0)  (cytosol)
   Genes: WP_058889150.1

61. Fatty-acid-CoA ligase (tetradecenoate transport via vectoral Co-A coupling) (FACOAL141t2pp)
   ATP [cytosol] + CoA [cytosol] + H+ [periplasm] + Tetradecenoate (n-C14:1) [periplasm] => AMP [cytosol] + H+ [cytosol] + Diphosphate [cytosol] + Tetradecenoyl-CoA (n-C14:1CoA) [cytosol]

62. Fatty-acid-CoA thioesterase (tetradecenoate) (FACOAE141)
   H2O + Tetradecenoyl-CoA (n-C14:1CoA) => CoA + H+ + Tetradecenoate (n-C14:1)  (cytosol)
   Genes: WP_058889150.1

63. Fatty-acid-CoA ligase (hexadecenoate transport via vectoral Co-A coupling) (FACOAL161t2pp)
   ATP [cytosol] + CoA [cytosol] + H+ [periplasm] + Hexadecenoate (n-C16:1) [periplasm] => AMP [cytosol] + H+ [cytosol] + Hexadecenoyl-CoA (n-C16:1CoA) [cytosol] + Diphosphate [cytosol]

64. Fatty-acid-CoA thioesterase (hexadecenoate) (FACOAE161)
   H2O + Hexadecenoyl-CoA (n-C16:1CoA) => CoA + H+ + Hexadecenoate (n-C16:1)  (cytosol)
   Genes: WP_058887824.1 or WP_058889150.1

65. Glucosamine-1-phosphate N-acetyltransferase (G1PACT), EC 2.3.1.157
   Acetyl-CoA + D-Glucosamine 1-phosphate => N-Acetyl-D-glucosamine 1-phosphate + CoA + H+  (cytosol)
   Genes: WP_058887682.1

66. UDP-N-acetylglucosamine diphosphorylase (UAGDP), EC 2.7.7.23
   N-Acetyl-D-glucosamine 1-phosphate + H+ + UTP => Diphosphate + UDP-N-acetyl-D-glucosamine  (cytosol)
   Genes: WP_058887682.1

67. UDP-N-acetylglucosamine 1-carboxyvinyltransferase (UAGCVT), EC 2.5.1.7
   Phosphoenolpyruvate + UDP-N-acetyl-D-glucosamine => Phosphate + UDP-N-acetyl-3-O-(1-carboxyvinyl)-D-glucosamine  (cytosol)
   Genes: WP_058888777.1 or WP_058889427.1

68. UDP-N-acetylenolpyruvoylglucosamine reductase (UAPGR), EC 1.3.1.98
   H+ + NADPH + UDP-N-acetyl-3-O-(1-carboxyvinyl)-D-glucosamine => NADP+ + UDP-N-acetylmuramate  (cytosol)
   Genes: WP_058887558.1 or WP_083504984.1

69. UDP-N-acetylmuramoyl-L-alanine synthetase (UAMAS), EC 6.3.2.8
   L-Alanine + ATP + UDP-N-acetylmuramate => ADP + H+ + Phosphate + UDP-N-acetylmuramoyl-L-alanine  (cytosol)
   Genes: WP_083504836.1

70. UDP-N-acetylmuramoyl-L-alanyl-D-glutamate synthetase (UAMAGS), EC 6.3.2.9
   ATP + D-Glutamate + UDP-N-acetylmuramoyl-L-alanine => ADP + H+ + Phosphate + UDP-N-acetylmuramoyl-L-alanyl-D-glutamate  (cytosol)
   Genes: WP_083504834.1

71. UDP-N-acetylmuramoyl-L-alanyl-D-glutamyl-meso-2,6-diaminopimelate synthetase (UAAGDS), EC 6.3.2.13
   Meso-2,6-Diaminoheptanedioate + ATP + UDP-N-acetylmuramoyl-L-alanyl-D-glutamate => ADP + H+ + Phosphate + UDP-N-acetylmuramoyl-L-alanyl-D-gamma-glutamyl-meso-2,6-diaminopimelate  (cytosol)
   Genes: WP_058887917.1 or WP_083504833.1

72. UTP-glucose-1-phosphate uridylyltransferase (irreversible) (GALUi), EC 2.7.7.9
   D-Glucose 1-phosphate + H+ + UTP => Diphosphate + UDPglucose  (cytosol)
   Genes: WP_058888789.1

73. UDPglucose 6-dehydrogenase (UDPGD), EC 1.1.1.22
   H2O + 2 NAD+ + UDPglucose => 3 H+ + 2 NADH + UDP-D-glucuronate  (cytosol)
   Genes: WP_058888774.1

74. Glutamine-fructose-6-phosphate transaminase (GF6PTA), EC 2.6.1.16
   D-Fructose 6-phosphate + L-Glutamine => D-Glucosamine 6-phosphate + L-Glutamate  (cytosol)
   Genes: WP_058887505.1

75. Phosphoglucosamine mutase (PGAMT), EC 5.4.2.10
   D-Glucosamine 1-phosphate <=> D-Glucosamine 6-phosphate  (cytosol)

76. Glutamate racemase (GLUR), EC 5.1.1.3
   D-Glutamate <=> L-Glutamate  (cytosol)
   Genes: WP_058888970.1

77. Myo-inositol 1-phosphatase (MI1PP), EC 3.1.3.25
   H2O + 1D-myo-Inositol 1-phosphate => Myo-Inositol + Phosphate  (cytosol)
   Genes: WP_058887477.1 or WP_058887614.1

78. Undecaprenyl-diphosphatase (UDCPDP)
   H2O + Undecaprenyl diphosphate => H+ + Phosphate + Undecaprenyl phosphate  (cytosol)
   Genes: WP_058889386.1 or WP_083504757.1

79. Undecaprenyl-diphosphatase (periplasm) (UDCPDPex)
   H2O + Undecaprenyl diphosphate => H+ + Phosphate + Undecaprenyl phosphate  (extracellular space)
   Genes: WP_083504757.1

80. GDP-mannose phyrophosphatase (GDPMNP), EC 3.6.1.21
   GDP-D-mannose + H2O => GMP + 2 H+ + D-Mannose 1-phosphate  (cytosol)

81. Mannose-1-phosphate guanylyltransferase (GDP) (MAN1PT2), EC 2.7.7.22
   GDP + H+ + D-Mannose 1-phosphate => GDP-D-mannose + Phosphate  (cytosol)
   Genes: WP_058887346.1